Ligand: BGN
Organism: Macaca mulatta

Receptors in cell-cell communication lists:
1. CD44: listed by ConnectomeDB2025; inferred from the human pair; PMID 30712922
2. FGFR3: listed by ConnectomeDB2025; inferred from the human pair; PMID 25260943
3. P2RX4: listed by ConnectomeDB2025; inferred from the human pair; PMID 19605353
4. P2RX7: listed by ConnectomeDB2025; inferred from the human pair; PMID 19605353
5. TLR2 (Toll-like receptor 2): listed by ConnectomeDB2025; inferred from the human pair; PMID 16025156
6. TLR4: listed by ConnectomeDB2025; inferred from the human pair; PMID 16025156